AGORA2 Cutibacterium acnes ERR2221340: Heme synthesis
Organism: Cutibacterium acnes ERR2221340
10 reactions and 11 genes.

reaction | equation | compartment | EC | gene rule | PMID
G1SAT: glutamate-1-semialdehyde aminotransferase | L-Glutamate 1-semialdehyde ⇌ 5-Amino-4-oxopentanoate | cytosol | 5.4.3.8 | ERR2221340.contigs.RAST.CDS.1442 | -
PPBNGS: Porphobilinogen Synthase | 2 5-Amino-4-oxopentanoate → 2 H2O + H+ + Porphobilinogen | cytosol | 4.2.1.24 | ERR2221340.contigs.RAST.CDS.1443 | -
HMBS: Hydroxymethylbilane Synthase | H2O + 4 Porphobilinogen → Hydroxymethylbilane + 4 Ammonium | cytosol | 2.5.1.61, 4.3.1.8 | ERR2221340.contigs.RAST.CDS.1445 | -
UPP3S: Uroporphyrinogen-Iii Synthase | Hydroxymethylbilane → H2O + Uroporphyrinogen III | cytosol | 4.2.1.75 | ERR2221340.contigs.RAST.CDS.1444 or ERR2221340.contigs.RAST.CDS.1462 | -
UPPDC1: Uroporphyrinogen Decarboxylase (Uroporphyrinogen Iii) | 4 H+ + Uroporphyrinogen III → 4 CO2 + Coproporphyrinogen III | cytosol | 4.1.1.37 | ERR2221340.contigs.RAST.CDS.1447 | -
CPPPGO: Coproporphyrinogen Oxidase (O2 Required) | Coproporphyrinogen III + 2 H+ + O2 → 2 CO2 + 2 H2O + Protoporphyrinogen IX | cytosol | 1.3.3.3 | ERR2221340.contigs.RAST.CDS.2220 | -
PPPH: protoporphyrin hydrolase | 3 O2 + 2 Protoporphyrinogen IX → 6 H2O + 2 Protoporphyrin | cytosol | 1.3.3.4 | ERR2221340.contigs.RAST.CDS.1446 or ERR2221340.contigs.RAST.CDS.935 | -
FCLTc: Ferrochelatase, Cytosol | Fe2+ + Protoporphyrin → 2 H+ + Protoheme | cytosol | - | ERR2221340.contigs.RAST.CDS.1449 | -
HEMEOS: Heme O synthase | Farnesyl diphosphate + H2O + Protoheme → Heme O + Diphosphate | cytosol | 2.5.1.- | ERR2221340.contigs.RAST.CDS.684 | -
UPPDC2b: uroporphyrinogen decarboxylase (uroporphyrinogen I) | UroporphyrinogenI + 4 H+ → 4 CO2 + Coproporphyrinogen I | cytosol | 4.1.1.37 | ERR2221340.contigs.RAST.CDS.1447 | -